Carbohydrate-active enzymes of one genome, by CAZy family (locus or protein name [GenBank protein]).
GlycosylTransferases (GT) in 1 proteins; Carbohydrate Esterases (CE) in 1 proteins

GT2
  SAP269_06770 [BET38088.1]
CE9
  SAP269_14980 (NagA) [BET38909.1]

The entry described above is Spiroplasma ixodetis isolate sAp269.